One subsystem of Gut microbiome atlas model msp_0094, a genome-scale metabolic model of unclassified Roseburia (metagenomic species pangenome msp_0094): 11 reactions.
The model file names no subsystems; reactions are grouped by the subsystem or pathway that their identifiers have in BiGG, VMH, KEGG or MetaCyc, so a group may be only a fragment of its pathway.

- H2O + NAD + 4-Hydroxyphenylacetaldehyde → NADH + 2 H+ + 4-Hydroxyphenylacetate in the cytosol. 4-Hydroxyphenylacetaldehyde:NAD+ oxidoreductase (EC 1.2.1.5, 1.2.1.29, 1.2.1.53), no gene assigned.
- H2O + NADP + 4-Hydroxyphenylacetaldehyde → NADPH + 2 H+ + 4-Hydroxyphenylacetate in the cytosol. 4-Hydroxyphenylacetaldehyde:NADP+ oxidoreductase (EC 1.2.1.5), no gene assigned.
- H2O + NAD + Protocatechuatealdehyde → NADH + 2 H+ + Homoprotocatechuate in the cytosol. 3,4-Dihydroxyphenylacetaldehyde:NAD+ oxidoreductase (EC 1.2.1.5, 1.2.1.29), no gene assigned.
- H2O + NADP + Protocatechuatealdehyde → NADPH + 2 H+ + Homoprotocatechuate in the cytosol. 3,4-Dihydroxyphenylacetaldehyde:NADP+ oxidoreductase (EC 1.2.1.5), no gene assigned.
- NADH + H+ + 3,4-Dihydroxymandelaldehyde → NAD + 3,4-Dihydroxyphenylethyleneglycol in the cytosol. 3,4-Dihydroxyphenylethyleneglycol:NAD+ oxidoreductase (EC 1.1.1.1), no gene assigned.
- H2O + NAD + 3,4-Dihydroxymandelaldehyde → NADH + 2 H+ + Dihydroxymandelic acid in the cytosol. 3,4-Dihydroxymandelaldehyde:NAD+ oxidoreductase (EC 1.2.1.5), no gene assigned.
- H2O + NADP + 3,4-Dihydroxymandelaldehyde → NADPH + 2 H+ + Dihydroxymandelic acid in the cytosol. 3,4-Dihydroxymandelaldehyde:NADP+ oxidoreductase (EC 1.2.1.5), no gene assigned.
- H2O + NAD + 3-Methoxy-4-hydroxyphenylacetaldehyde → NADH + 2 H+ + Homovanillate in the cytosol. 3-Methoxy-4-hydroxyphenylacetaldehyde:NAD+ oxidoreductase (EC 1.2.1.5), no gene assigned.
- H2O + NADP + 3-Methoxy-4-hydroxyphenylacetaldehyde → NADPH + 2 H+ + Homovanillate in the cytosol. 3-Methoxy-4-hydroxyphenylacetaldehyde:NADP+ oxidoreductase (EC 1.2.1.5), no gene assigned.
- H2O + NAD + 3-Methoxy-4-hydroxyphenylglycolaldehyde → NADH + 2 H+ + Vanillylmandelic acid in the cytosol. 3-Methoxy-4-hydroxyphenylglycolaldehyde:NAD+ oxidoreductase (EC 1.2.1.5), no gene assigned.
- H2O + NADP + 3-Methoxy-4-hydroxyphenylglycolaldehyde → NADPH + 2 H+ + Vanillylmandelic acid in the cytosol. 3-Methoxy-4-hydroxyphenylglycolaldehyde:NADP+ oxidoreductase (EC 1.2.1.5), no gene assigned.

Subsystem: Tyrosine metabolism